10181 (GEMsforTrophicLevels): Fatty acid oxidation (part 3 of 3)
Organism: Heterocephalus glaber
520 reactions and 76 genes.

reaction | equation | compartment | EC | gene rule | PMID
Fatty Acid Beta Oxidation (C13Br->C11Br), Peroxisomal | 4,8,12-trimethyltridecanoyl-CoA + CoA + H2O + NAD+ + O2 -> acetyl-CoA + H+ + H2O2 + NADH + 2,6,10-Trimethyl Undecanoyl Coenzyme A | peroxisome | - | (Acaa1 or LOC101714191) and (ENSHGLG00000002951 or Hsd17b4) and ENSHGLG00000014645 and Ehhadh | 11591435
Fatty Acid Beta Oxidation (C11Br->C9Br), Peroxisomal | CoA + H2O + NAD+ + O2 + 2,6,10-Trimethyl Undecanoyl Coenzyme A -> H+ + H2O2 + NADH + propanoyl-CoA + 4,8-Dimethylnonanoyl Coenzyme A | peroxisome | - | (Acaa1 or LOC101714191) and (ENSHGLG00000002951 or Hsd17b4) and ENSHGLG00000014645 and Ehhadh | 11591435
RE3104 | H+ + NADPH + trans-2-cis,cis,cis-8,11,14-eicosatetraenoyl-CoA <-> dihomo-gamma-linolenoyl-CoA + NADP+ | endoplasmic reticulum | 3.3.2.9 | Elovl1 | 10970790
RE3165R | dihomo-gamma-linolenoyl-CoA + H+ + malonyl-CoA -> CO2 + CoA + 3-oxo-docosa-cis,cis,cis-10,13,16-trienoyl-CoA | endoplasmic reticulum | - | Elovl6 or Elovl5 or Elovl1 or Elovl2 | 10970790
RE3166R | H+ + NADPH + 3-oxo-docosa-cis,cis,cis-10,13,16-trienoyl-CoA <-> NADP+ + 3(S)-hydroxy-10,13,16-all-cis-docosatrienoyl-CoA | endoplasmic reticulum | 6.2.1.3 | Elovl1 | 10970790
RE3167R | 3(S)-hydroxy-10,13,16-all-cis-docosatrienoyl-CoA <-> H2O + trans,cis,cis,cis-2,10,13,16-docosatetraenoyl-CoA | endoplasmic reticulum | 1.3.1.70 | Elovl1 | 10970790
RE3168R | H+ + NADPH + trans,cis,cis,cis-2,10,13,16-docosatetraenoyl-CoA <-> 10,13,16-docosatrienoyl-CoA + NADP+ | endoplasmic reticulum | 2.3.1.16 | Elovl1 | 10970790
RE3110R | (6Z,9Z,12Z,15Z)-octadecatetraenoyl-CoA + H+ + malonyl-CoA -> CO2 + CoA + 3-keto-eicosa-8,11,14,17-all-cis-tetraenoyl-CoA | endoplasmic reticulum | 3.3.2.9 | Elovl6 or Elovl5 or Elovl1 or Elovl2 | 10970790
RE3112R | H+ + NADPH + 3-keto-eicosa-8,11,14,17-all-cis-tetraenoyl-CoA <-> NADP+ + 3(S)-hydroxy-all-cis-8,11,14,17-eicosatetraenoyl-CoA | endoplasmic reticulum | 3.1.3.59 | Elovl1 | 10970790
RE3113R | 3(S)-hydroxy-all-cis-8,11,14,17-eicosatetraenoyl-CoA <-> H2O + eicosa-(2E,8Z,11Z,14Z,17Z)-pentaenoyl-CoA | endoplasmic reticulum | - | Elovl1 | 10970790
RE3106R | H+ + NADPH + eicosa-(2E,8Z,11Z,14Z,17Z)-pentaenoyl-CoA <-> (8Z,11Z,14Z,17Z)-eicosatetraenoyl-CoA + NADP+ | endoplasmic reticulum | - | Elovl1 | 10970790
RE3170R | (8Z,11Z,14Z,17Z)-eicosatetraenoyl-CoA + H+ + malonyl-CoA -> CO2 + CoA + 3-oxo-docosa-10,13,16,19-all-cis-tetraenoyl-CoA | endoplasmic reticulum | - | Elovl6 or Elovl5 or Elovl1 or Elovl2 | 10970790
RE3171R | H+ + NADPH + 3-oxo-docosa-10,13,16,19-all-cis-tetraenoyl-CoA <-> NADP+ + 3(S)-hydroxy-docosa-10,13,16,19-all-cis-tetraenoyl-CoA | endoplasmic reticulum | 6.2.1.3 | Elovl1 | 10970790
RE3172R | 3(S)-hydroxy-docosa-10,13,16,19-all-cis-tetraenoyl-CoA <-> H2O + trans,cis,cis,cis,cis-2,10,13,16,19-docosapentaenoyl-CoA | endoplasmic reticulum | - | Elovl1 | 10970790
RE3169R | H+ + NADPH + trans,cis,cis,cis,cis-2,10,13,16,19-docosapentaenoyl-CoA <-> 10,13,16,19-docosatetraenoyl-CoA + NADP+ | endoplasmic reticulum | 1.1.1.35 | Elovl1 | 10970790
RE3174R | 10,13,16,19-docosatetraenoyl-CoA + H+ + malonyl-CoA -> CO2 + CoA + 3-oxo-tetracosa-12,15,18,21-all-cis-tetraenoyl-CoA | endoplasmic reticulum | - | Elovl6 or Elovl5 or Elovl1 or Elovl2 | 10970790
RE3175R | H+ + NADPH + 3-oxo-tetracosa-12,15,18,21-all-cis-tetraenoyl-CoA <-> NADP+ + 3(S)-hydroxy-tetracosa-12,15,18,21-all-cis-tetraenoyl-CoA | endoplasmic reticulum | - | Elovl1 | 10970790
RE3154 | H+ + NADPH + 3-oxo-tetracosa-9,12,15,18-all-cis-tetraenoyl-CoA <-> NADP+ + 3(S)-hydroxy-tetracosa-12,15,18,21-all-cis-tetraenoyl-CoA | endoplasmic reticulum | 6.2.1.3 | Elovl1 | 10970790
RE3155 | 3(S)-hydroxy-tetracosa-12,15,18,21-all-cis-tetraenoyl-CoA <-> H2O + 2-trans-9,12,15,18-all-cis-tetracosapentaenoyl-CoA | endoplasmic reticulum | - | Elovl1 | 10970790
RE3150 | H+ + NADPH + 2-trans-9,12,15,18-all-cis-tetracosapentaenoyl-CoA <-> NADP+ + Tetracosa-9,12,15,18-All-Cis-Tetraenoyl Coenzyme A | endoplasmic reticulum | - | Elovl1 | 10970790
RE3176 | 3(S)-hydroxy-tetracosa-12,15,18,21-all-cis-tetraenoyl-CoA <-> H2O + trans,cis,cis,cis,cis-2,12,15,18,21-tetracosapentaenoyl-CoA | endoplasmic reticulum | - | Elovl1 | 10970790
RE3173 | H+ + NADPH + trans,cis,cis,cis,cis-2,12,15,18,21-tetracosapentaenoyl-CoA <-> 12,15,18,21-tetracosatetraenoyl-CoA + NADP+ | endoplasmic reticulum | - | Elovl1 | 10970790
RE3120R | (5Z,8Z,11Z,14Z,17Z)-eicosapentaenoyl-CoA + H+ + malonyl-CoA -> CO2 + CoA + 3-oxo-docosa-7,10,13,16,19-all-cis-pentaenoyl-CoA | endoplasmic reticulum | 1.2.1.48 | Elovl6 or Elovl5 or Elovl1 or Elovl2 | 10970790
RE3121R | H+ + NADPH + 3-oxo-docosa-7,10,13,16,19-all-cis-pentaenoyl-CoA <-> NADP+ + 3(S)-hydroxy-docosa-7,10,13,16,19-all-cis-pentaenoyl-CoA | endoplasmic reticulum | 6.2.1.24 | Elovl1 | 10970790
RE3122R | 3(S)-hydroxy-docosa-7,10,13,16,19-all-cis-pentaenoyl-CoA <-> H2O + 2-trans-7,10,13,16,19-all-cis-docosahexaenoyl-CoA | endoplasmic reticulum | 1.2.1.48 | Elovl1 | 10970790
RE3119R | H+ + NADPH + 2-trans-7,10,13,16,19-all-cis-docosahexaenoyl-CoA <-> (7Z,10Z,13Z,16Z,19Z)-docosapentaenoyl-CoA + NADP+ | endoplasmic reticulum | 1.14.11.18 | Elovl1 | 10970790
RE3124R | (7Z,10Z,13Z,16Z,19Z)-docosapentaenoyl-CoA + H+ + malonyl-CoA -> CO2 + CoA + 3-oxo-all-cis-6,9,12,15,18-tetracosapentaenoyl-CoA | endoplasmic reticulum | 1.1.1.35 | Elovl6 or Elovl5 or Elovl1 or Elovl2 | 10970790
RE3125R | H+ + NADPH + 3-oxo-all-cis-6,9,12,15,18-tetracosapentaenoyl-CoA <-> NADP+ + 3(S)-hydroxy-tetracosa-9,12,15,18,21-all-cis-pentaenoyl-CoA | endoplasmic reticulum | 1.3.3.6 | Elovl1 | 10970790
RE3126R | 3(S)-hydroxy-tetracosa-9,12,15,18,21-all-cis-pentaenoyl-CoA <-> H2O + 2-trans-9,12,15,18,21-all-cis-tetracosahexaenoyl-CoA | endoplasmic reticulum | 4.2.1.17 | Elovl1 | 10970790
RE3123R | H+ + NADPH + 2-trans-9,12,15,18,21-all-cis-tetracosahexaenoyl-CoA <-> NADP+ + Tetracosa-9,12,15,18,21-All-Cis-Pentaenoyl Coenzyme A | endoplasmic reticulum | - | Elovl1 | 10970790
RE3147C | (4Z,7Z,10Z,13Z,16Z,19Z)-docosahexaenoyl-CoA + 3 H+ + NADPH <-> (7Z,10Z,13Z,16Z)-docosatetraenoyl-CoA + NADP+ | cytosol | - | - | 10970790
RE3148C | (7Z,10Z,13Z,16Z)-docosatetraenoyl-CoA + malonyl-CoA -> 3-oxo-tetracosa-9,12,15,18,21-all-cis-pentaenoyl-CoA + CO2 + CoA + H+ | cytosol | - | Elovl6 or Elovl4 or Elovl5 or Elovl2 | 10970790
RE3147R | (4Z,7Z,10Z,13Z,16Z,19Z)-docosahexaenoyl-CoA + 3 H+ + NADPH <-> (7Z,10Z,13Z,16Z)-docosatetraenoyl-CoA + NADP+ | endoplasmic reticulum | - | Elovl1 | 10970790
RE3148R | (7Z,10Z,13Z,16Z)-docosatetraenoyl-CoA + malonyl-CoA -> CO2 + CoA + H+ + 3-oxo-all-cis-6,9,12,15,18-tetracosapentaenoyl-CoA | endoplasmic reticulum | 1.1.1.50 | Elovl6 or Elovl5 or Elovl1 or Elovl2 | 10970790
RE3150 | 2-trans-9,12,15,18-all-cis-tetracosapentaenoyl-CoA + H+ + NADPH <-> NADP+ + Tetracosa-9,12,15,18-All-Cis-Tetraenoyl Coenzyme A | cytosol | - | - | 10970790
RE3151R | arachidonyl-CoA + H+ + malonyl-CoA -> CO2 + CoA + 3-oxo-docosa-7,10,13,16-all-cis-tetraenoyl-CoA | endoplasmic reticulum | 1.1.1.145 | Elovl6 or Elovl5 or Elovl1 or Elovl2 | 10970790
RE3152R | H+ + NADPH + 3-oxo-docosa-7,10,13,16-all-cis-tetraenoyl-CoA <-> NADP+ + 3(S)-hydroxy-docosa-7,10,13,16-all-cis-tetraenoyl-CoA | endoplasmic reticulum | - | Elovl1 | 10970790
RE3153R | 3(S)-hydroxy-docosa-7,10,13,16-all-cis-tetraenoyl-CoA <-> H2O + (2E,7Z,10Z,13Z,16Z)-docosapentaenoyl-CoA | endoplasmic reticulum | - | Elovl1 | 10970790
RE3161R | H+ + linoleoyl-CoA + malonyl-CoA -> CO2 + CoA + 3-oxoeicosa-cis,cis-11,14-dienoyl-CoA | endoplasmic reticulum | - | Elovl6 or Elovl5 or Elovl1 or Elovl2 | 10970790
RE3162R | H+ + NADPH + 3-oxoeicosa-cis,cis-11,14-dienoyl-CoA <-> NADP+ + (3S)-hydroxy-eicosa-cis,cis-11,14-dienoyl-CoA | endoplasmic reticulum | - | Elovl1 | 10970790
RE3163R | (3S)-hydroxy-eicosa-cis,cis-11,14-dienoyl-CoA <-> H2O + trans,cis,cis-2,11,14-eicosatrienoyl-CoA | endoplasmic reticulum | - | Elovl1 | 10970790
RE3164R | H+ + NADPH + trans,cis,cis-2,11,14-eicosatrienoyl-CoA <-> (11Z,14Z)-eicosadienoyl-CoA + NADP+ | endoplasmic reticulum | - | Elovl1 | 10970790
Enoyl Coenzyme A Hydratase | 3alpha,7alpha,12alpha-trihydroxy-5beta-cholest-24-enoyl-CoA + H2O <-> 24(R),25(R)-Varanoyl Coenzyme A | mitochondria | 4.2.1.17 | Hadhb or Hadha or Echs1 or Ehhadh | 10709654
3-Hydroxyacyl Coenzyme A Dehydrogenase | NAD+ + 24(R),25(R)-Varanoyl Coenzyme A <-> H+ + NADH + 24-Oxo-25(R)-Trihydroxycoprostanoyl Coenzyme A | mitochondria | 1.1.1.35 | Hadh or Hsd17b10 or ENSHGLG00000002951 or Hsd17b4 or Ehhadh | 10709654
Enoyl Coenzyme A Hydratase | 3alpha,7alpha,12alpha-trihydroxy-5beta-cholest-24-enoyl-CoA + H2O <-> 24(R),25(R)-Varanoyl Coenzyme A | peroxisome | 4.2.1.17 | Ehhadh | 10709654
3-Hydroxyacyl Coenzyme A Dehydrogenase | NAD+ + 24(R),25(R)-Varanoyl Coenzyme A <-> H+ + NADH + 24-Oxo-25(R)-Trihydroxycoprostanoyl Coenzyme A | peroxisome | 1.1.1.35 | ENSHGLG00000002951 or Hsd17b4 or Ehhadh | 10709654
3-Hydroxyacyl Coenzyme A Dehydrogenase | NAD+ + 24(R),25(R)-Varanoyl Coenzyme A <-> H+ + NADH + 24-Oxo-25(R)-Trihydroxycoprostanoyl Coenzyme A | cytosol | 1.1.1.35 | - | 10709654
Acyl Coenzyme A Oxidase | O2 + Cis-6-Dodecenoyl Coenzyme A -> H2O2 + trans,cis-lauro-2,6-dienoyl-CoA | peroxisome | 1.3.3.6 | Acox2 or Acox1 or ENSHGLG00000014645 | 11356164, 7775433
3-Hydroxyacyl Coenzyme A Dehydrogenase | H+ + NADPH + 2-trans-4-cis-decadienoyl-CoA <-> NADP+ + trans-3-decenoyl-CoA | cytosol | 1.1.1.35 | Hsd17b10 | 11356164, 7775433
Transport of 2-Methylcrotonoyl Coenzyme A into Cytosol | tiglyl-CoA [mitochondria] <-> tiglyl-CoA [cytosol] | several | - | ENSHGLG00000016313 or ENSHGLG00000016351 or Dbi | 20511713, 11859412, 16908521, 8001684
Transport of (R)-3-Hydroxybutanoyl Coenzyme A into Cytosol | (R)-3-hydroxybutanoyl-CoA [mitochondria] <-> (R)-3-hydroxybutanoyl-CoA [cytosol] | several | - | ENSHGLG00000016313 or ENSHGLG00000016351 or Dbi | 20511713, 11859412, 16908521, 8001684
Transport of Butyryl Carnitine into the Extra Cellular Space | O-butanoylcarnitine [cytosol] -> O-butanoylcarnitine [extracellular] | several | 1.1.1.62 | - | -
Transport of Octanoyl Carnitine into the Extra Cellular Space | L-octanoylcarnitine [cytosol] -> L-octanoylcarnitine [extracellular] | several | - | - | -
Transport of Decanoate (N-C10:0) into the E.R. by Diffusion | decanoic acid [cytosol] <-> decanoic acid [endoplasmic reticulum] | several | - | - | -
Fatty Acid Omega Oxidation (Mc10->W-Ohmc10), Endoplasmatic Reticulum | H+ + NADPH + O2 + decanoic acid -> H2O + NADP+ + W-Hydroxydecanoicacid | endoplasmic reticulum | - | LOC101696402 and LOC101697745 | -
Transport of W-Hydroxydecanoic Acid by Diffusion | W-Hydroxydecanoicacid [endoplasmic reticulum] <-> W-Hydroxydecanoicacid [cytosol] | several | - | - | 10331655, 11478366
Fatty Acid Omega Oxidation (W-Ohmc10->Dc10) | H2O + 2 NAD+ + W-Hydroxydecanoicacid -> 3 H+ + 2 NADH + Sebacicacid | cytosol | - | LOC101717353 and Aldh3a2 | -
Activation of Sebacic Acidd | ATP + CoA + Sebacicacid -> AMP + PPi + Sebacoyl Coenzyme A | cytosol | - | - | -
Transport of Sebacic Acid into Cytosol (Diffusion) | Sebacicacid [peroxisome] <-> Sebacicacid [cytosol] | several | - | - | -
Absorption Or Uptake of 13-Docosenoic Acid into Cells | ATP [cytosol] + cis-erucic acid [extracellular] + CoA [cytosol] -> AMP [cytosol] + PPi [cytosol] + 13-Docosenoyl Coenzyme A [cytosol] | several | - | Slc27a1 or Slc27a5 or Slc27a3 or Slc27a2 or Slc27a6 or Slc27a4 | 16868315, 17901542, 17495600
Transport of Docosanoic Acid by Diffusion | behenic acid [cytosol] <-> behenic acid [endoplasmic reticulum] | several | - | - | 10331655, 11478365
Fatty Acid Omega Oxidation by Hydroxylases (C22->C22Dc), Endoplasmatic Reticulum | behenic acid + 2 H+ + 3 NADPH + 3 O2 -> 4 H2O + 3 NADP+ + Docosanedioicacid | endoplasmic reticulum | - | LOC101696402 and LOC101697745 | 15716582, 19783438
Transport of Docosanedioic Acid by Diffusion | Docosanedioicacid [endoplasmic reticulum] <-> Docosanedioicacid [cytosol] | several | - | - | 10331655, 11478366
Excretion of Docosanedioic Acid | Docosanedioicacid [cytosol] <-> Docosanedioicacid [extracellular] | several | - | - | 15716582
Fatty Acid Omega Oxidation (C22->W-Ohc22), Endoplasmatic Reticulum | behenic acid + NADPH + O2 -> H2O + NADP+ + W-Hydroxydocosanoicacid | endoplasmic reticulum | - | LOC101696402 and LOC101697745 | 15716582, 19783438
Transport of W-Hydroxydocosanoic Acid by Diffusion | W-Hydroxydocosanoicacid [endoplasmic reticulum] <-> W-Hydroxydocosanoicacid [cytosol] | several | - | - | 10331655, 11478366
Fatty Acid Omega Oxidation (W-Ohc22->C22Dc) | H2O + 2 NAD+ + W-Hydroxydocosanoicacid -> 2 H+ + 2 NADH + Docosanedioicacid | cytosol | - | LOC101717353 and Aldh3a2 | 15716582
Fatty Acid Beta Oxidation (C10:1->C8:0), Peroxisomal | (2E)-decenoyl-CoA + CoA + H2O + NAD+ -> acetyl-CoA + H+ + NADH + octanoyl-CoA | peroxisome | - | (Acaa1 or LOC101714191) and (ENSHGLG00000002951 or Hsd17b4) and Ehhadh | 20558530
Fatty Acid Beta Xoidation (C12:1->C10), Peroxisomal | (2E)-dodecenoyl-CoA + CoA + H2O + NAD+ -> acetyl-CoA + decanoyl-CoA + H+ + NADH | peroxisome | - | (Acaa1 or LOC101714191) and (ENSHGLG00000002951 or Hsd17b4) and Ehhadh | 10709653, 11296696, 11330072, 16766224
Fatty Acid Alpha Oxidation (2-Hydroxyphytanoyl Coenzyme A) (NADP), Peroxisomal | 2-hydroxyphytanoyl-CoA + H2O + NADP+ -> formyl-CoA + 2 H+ + NADPH + pristanic acid | peroxisome | - | Hacl1 and Aldh3a2 | 11356164, 8144536
Fatty Acid Alpha Oxidation (2-Hydroxyphytanoyl Coenzyme A) (NAD), Peroxisomal | 2-hydroxyphytanoyl-CoA + H2O + NAD+ -> formyl-CoA + 2 H+ + NADH + pristanic acid | peroxisome | - | Hacl1 and Aldh3a2 | 11591435
Fatty Acid Activation (C16Br), Peroxisomal | ATP + CoA + Phytanate -> AMP + phytanoyl-CoA + PPi | peroxisome | - | Slc27a2 | 11591435
Fatty Acid Omega Oxidation (C16->W-Ohc16), Endoplasmatic Reticulum | H+ + NADPH + O2 + palmitate -> H2O + NADP+ + 16-hydroxyhexadecanoic acid | endoplasmic reticulum | - | LOC101696402 and LOC101697745 | 4703570, 9827430, 15060085
Transport of W-Hydroxypalmitic Acid by Diffusion | 16-hydroxyhexadecanoic acid [endoplasmic reticulum] <-> 16-hydroxyhexadecanoic acid [cytosol] | several | - | - | 10331655, 11478366
Fatty Acid Omega Oxidation (W-Ohc16->C16Dc) | 16-hydroxyhexadecanoic acid + H2O + 2 NAD+ -> 3 H+ + 2 NADH + Hexadecanediocacid | cytosol | - | LOC101717353 and Aldh3a2 | 15060085
Transport of Hexadecanedioc Acid by Diffusion | Hexadecanediocacid [cytosol] <-> Hexadecanediocacid [endoplasmic reticulum] | several | - | - | 10331655, 11478366
Fatty Acid Activation (C16Dc), Endoplasmatic Reticulum | ATP + CoA + Hexadecanediocacid -> AMP + PPi + Hexadecanedioyl Coenzyme A | endoplasmic reticulum | - | ENSHGLG00000010820 | 15060085
Transport of Hexadecanedioyl Coa | Hexadecanedioyl Coenzyme A [endoplasmic reticulum] <-> Hexadecanedioyl Coenzyme A [cytosol] | several | - | ENSHGLG00000016313 or ENSHGLG00000016351 or Dbi | 20511713, 11859412, 16908521, 8001684
Transport of Hexadecanedioyl Coa | Hexadecanedioyl Coenzyme A [endoplasmic reticulum] -> Hexadecanedioyl Coenzyme A [peroxisome] | several | - | ENSHGLG00000016313 or ENSHGLG00000016351 or Dbi | 20511713, 11859412, 16908521, 8001684
Fatty Acid Beta Oxidation (C16Dc->C14Dc), Peroxisomal | CoA + H2O + NAD+ + O2 + Hexadecanedioyl Coenzyme A -> acetyl-CoA + H+ + H2O2 + NADH + Tetradecanedioyl Coenzyme A | peroxisome | - | (Acaa1 or LOC101714191) and (ENSHGLG00000002951 or Hsd17b4) and Acox1 and Ehhadh | 15060085, 9827430
Fatty Acid Beta Oxidation (C14Dc->C12Dc), Peroxisomal | CoA + H2O + NAD+ + O2 + Tetradecanedioyl Coenzyme A -> acetyl-CoA + H+ + H2O2 + NADH + Dodecanedioyl Coenzyme A | peroxisome | - | (Acaa1 or LOC101714191) and (ENSHGLG00000002951 or Hsd17b4) and Acox1 and Ehhadh | 15060085, 9827430, 12651823
Thioesterification of Dodecanedioyl Coenzyme A for Release into Cytosol | H2O + Dodecanedioyl Coenzyme A -> CoA + H+ + Dodecanedioic Acid | peroxisome | - | ENSHGLG00000011034 | 15007068, 18538142
Transport of Dodecanedioic Acid by Diffusion | Dodecanedioic Acid [peroxisome] <-> Dodecanedioic Acid [cytosol] | several | - | - | -
Activation of Dodecanedioic Acid | ATP + CoA + Dodecanedioic Acid -> AMP + PPi + Dodecanedioyl Coenzyme A | cytosol | - | - | -
Fatty Acid Beta Oxidation (C12Dc->C10Dc), Peroxisomal | CoA + H2O + NAD+ + O2 + Dodecanedioyl Coenzyme A -> acetyl-CoA + H+ + H2O2 + NADH + Sebacoyl Coenzyme A | peroxisome | - | (Acaa1 or LOC101714191) and (ENSHGLG00000002951 or Hsd17b4) and Acox1 and Ehhadh | 15060085, 9827430
Fatty Acid Beta Oxidation (C10Dc->C8Dc) | CoA + H2O + NAD+ + O2 + Sebacoyl Coenzyme A -> acetyl-CoA + H+ + H2O2 + NADH + Suberyl Coenzyme A | peroxisome | - | (Acaa1 or LOC101714191) and (ENSHGLG00000002951 or Hsd17b4) and Acox1 and Ehhadh | 15060085, 9827430
Fatty Acid Beta Oxidation (C8Dc->C6Dc), Peroxisomal | CoA + H2O + NAD+ + O2 + Suberyl Coenzyme A -> acetyl-CoA + H+ + H2O2 + NADH + Adipoyl Coenzyme A | peroxisome | - | (Acaa1 or LOC101714191) and (ENSHGLG00000002951 or Hsd17b4) and Acox1 and Ehhadh | 15060085, 9827430
Production of Adipoyl Carnitine | L-carnitine + Adipoyl Coenzyme A <-> CoA + Adipoyl Carnitine | peroxisome | - | Crot | 15060085, 20560540
Thioesterification of Adipoyl Coenzyme A for Release into Cytosol | H2O + Adipoyl Coenzyme A -> CoA + H+ + Adipic Acid | peroxisome | - | ENSHGLG00000011034 | 15007068, 18538142
Transport into Cytosol (Diffusion) | Adipic Acid [peroxisome] <-> Adipic Acid [cytosol] | several | - | - | -
Activation of Adipic Acid for Formation of Adipoyl Carnitine | ATP + CoA + Adipic Acid -> AMP + PPi + Adipoyl Coenzyme A | cytosol | - | - | -
Fatty Acid Beta Oxidation (C6Dc->C4Dc), Peroxisomal | CoA + H2O + NAD+ + O2 + Adipoyl Coenzyme A -> acetyl-CoA + H+ + H2O2 + NADH + succinyl-CoA | peroxisome | - | (Acaa1 or LOC101714191) and (ENSHGLG00000002951 or Hsd17b4) and Acox1 and Ehhadh | 15060085, 9827430
Production of Succinyl Carnitine | L-carnitine + succinyl-CoA <-> CoA + Succinyl Carnitine | peroxisome | - | Crot | 15060085, 20560540
Thioesterification of Succinyl Coenzyme A for Release into Cytosol | H2O + succinyl-CoA -> CoA + H+ + succinate | peroxisome | 3.1.2.3 | ENSHGLG00000011034 | 15007068, 18538142
Formation of 3-Hydroxy-Adipoyl Coa | H2O + O2 + Adipoyl Coenzyme A -> H2O2 + 3-Hydroxy-Adipoyl Coenzyme A | peroxisome | 1.3.3.6, 4.2.1.17 | (Acox1 and Ehhadh) or (Acox1 and Ech1) | 2739576
Formation of 3-Hydroxy-Adipate | H2O + 3-Hydroxy-Adipoyl Coenzyme A -> CoA + H+ + 3-Hydroxy-Adipate | peroxisome | - | - | 2739576
Thioesterification of Suberyl Coenzyme A for Release into Cytosol | H2O + Suberyl Coenzyme A -> CoA + H+ + Suberic Acid | peroxisome | - | ENSHGLG00000011034 | 15007068, 18538142
Transport of Suberic Acid into Cytosol (Diffusion) | Suberic Acid [peroxisome] <-> Suberic Acid [cytosol] | several | - | - | -
Activation of Suberic Acid for Formation of Suberyl Carnitine | ATP + CoA + Suberic Acid -> AMP + PPi + Suberyl Coenzyme A | cytosol | - | - | -
Production of Suberyl Carnitine | L-carnitine + Suberyl Coenzyme A <-> CoA + Suberyl Carnitine | peroxisome | - | Crot | 15060085, 20560540
Formation of 3-Hydoxy-Suberyl Coa | H2O + O2 + Suberyl Coenzyme A -> H2O2 + 3-Hydoxy-Suberyl Coenzyme A | peroxisome | 1.3.3.6, 4.2.1.17 | (Acox1 and Ehhadh) or (Acox1 and Ech1) | -
Formation of 3-Hydoxy-Suberic Acid | H2O + 3-Hydoxy-Suberyl Coenzyme A -> CoA + H+ + 3-Hydoxy-Suberic Acid | peroxisome | - | - | -
Production of Sebacoyl Carnitine | L-carnitine + Sebacoyl Coenzyme A <-> CoA + Sebacoyl Carnitine | peroxisome | - | Crot | 15060085, 20560540
Thioesterification of Sebacoylcoa for Release into Cytosol | H2O + Sebacoyl Coenzyme A -> CoA + H+ + Sebacicacid | peroxisome | - | ENSHGLG00000011034 | 15007068, 18538142
Formation of 3-Hydroxy-Sebacoyl Coa | H2O + O2 + Sebacoyl Coenzyme A -> H2O2 + 3-Hydroxy-Sebacoyl Coenzyme A | peroxisome | 1.3.3.6, 4.2.1.17 | (Acox1 and Ehhadh) or (Acox1 and Ech1) | 8295400, 14708889, 1444166
Formation of 3-Hydroxy-Sebacic Acid | H2O + 3-Hydroxy-Sebacoyl Coenzyme A -> CoA + H+ + 3-Hydroxy-Sebacic Acid | peroxisome | - | - | 8295400, 14708889, 1444166
Production of Dodecanedioyl Carnitine | L-carnitine + Dodecanedioyl Coenzyme A <-> CoA + Dodecanedioyl Carnitine | peroxisome | - | Crot | 15060085, 20560540
Fatty Acid Beta Oxidation (C17->C15), Mitochondrial | CoA + FAD + H2O + heptadecanoyl-CoA + NAD+ -> acetyl-CoA + FADH2 + H+ + NADH + pentadecanoyl-CoA | mitochondria | - | Hadhb and Acadvl and Hadha | -
Beta Oxidation of Long Chain Fatty Acid (Odd Chain) | 6 CoA + 6 FAD + 6 H2O + 6 NAD+ + pentadecanoyl-CoA -> 6 acetyl-CoA + 6 FADH2 + 6 H+ + 6 NADH + propanoyl-CoA | mitochondria | 1.3.99.3 | ENSHGLG00000003555 or Acadm or Acads or ENSHGLG00000015192 | 2565344
Fatty Acid Beta Oxidation (C15->C13), Mitochondrial | CoA + FAD + H2O + NAD+ + pentadecanoyl-CoA -> acetyl-CoA + FADH2 + H+ + NADH + Tridecanoyl Coenzyme A | mitochondria | - | Hadhb and Acadvl and Hadha | -
Fatty Acid Beta Oxidation (C13->C11), Mitochondrial | CoA + FAD + H2O + NAD+ + Tridecanoyl Coenzyme A -> acetyl-CoA + FADH2 + H+ + NADH + Undecanoyl Coenzyme A | mitochondria | - | Hadhb and Acadvl and Hadha | -
Fatty Acid Beta Oxidation (C11->C9), Mitochondrial | CoA + FAD + H2O + NAD+ + Undecanoyl Coenzyme A -> acetyl-CoA + FADH2 + H+ + NADH + Nonanoyl Coenzyme A | mitochondria | - | (ENSHGLG00000003555 or Acadm or ENSHGLG00000015192) and Hadh and Acaa2 and Echs1 | -
Fatty Acid Beta Oxidation (C9->C7), Mitochondrial | CoA + FAD + H2O + NAD+ + Nonanoyl Coenzyme A -> acetyl-CoA + FADH2 + H+ + NADH + Heptanoyl Coenzyme A | mitochondria | - | (ENSHGLG00000003555 or Acadm or ENSHGLG00000015192) and Hadh and Acaa2 and Echs1 | -
Fatty Acid Beta Oxidation (C7->C5), Mitochondrial | CoA + FAD + H2O + NAD+ + Heptanoyl Coenzyme A -> acetyl-CoA + FADH2 + H+ + NADH + Pentanoyl Coenzyme A | mitochondria | - | (ENSHGLG00000003555 or Acadm or ENSHGLG00000015192) and Hadh and Acaa2 and Echs1 | -
Fatty Acid Beta Oxidation (C5->C3), Mitochondrial | CoA + FAD + H2O + NAD+ + Pentanoyl Coenzyme A -> acetyl-CoA + FADH2 + H+ + NADH + propanoyl-CoA | mitochondria | - | Hadh and Acaa2 and Acads and Echs1 | -
Fatty Acid Beta Oxidation (C22:5->C22:6), Mitochondrial | (4Z,7Z,10Z,13Z,16Z)-docosapentaenoyl-CoA + FAD -> FADH2 + 2,4,7,10,13,16-Docosahexenoyl Coenzyme A | mitochondria | - | Acadvl | -
Fatty Acid Beta Oxidation (C22:6->C22:5), Mitochondrial | H+ + NADPH + 2,4,7,10,13,16-Docosahexenoyl Coenzyme A -> NADP+ + 3,7,10,13,16-Docosapentenoyl Coenzyme A | mitochondria | - | Decr1 or ENSHGLG00000018616 | 7818482
Isomerization (C22:5), Mitochondrial | 3,7,10,13,16-Docosapentenoyl Coenzyme A -> 2,7,10,13,16-Docosapentenoyl Coenzyme A | mitochondria | - | Eci1 | -
Fatty Acid Beta Oxidation (C22:5->C20:4), Mitochondrial | CoA + H2O + NAD+ + 2,7,10,13,16-Docosapentenoyl Coenzyme A -> acetyl-CoA + H+ + NADH + 5,8,11,14-Eicosatetraenoyl Coenzyme A | mitochondria | - | Hadhb and Hadha | 20195903, 20490924
Fatty Acid Beta Oxidation (C20:4->C18:4), Mitochondrial | CoA + FAD + H2O + NAD+ + 5,8,11,14-Eicosatetraenoyl Coenzyme A -> acetyl-CoA + FADH2 + H+ + NADH + 3,6,9,12-Octadecatetraenoyl Coenzyme A | mitochondria | - | Hadhb and Acadvl and Hadha | 20195903, 20490924
Isomerization of (C18:4), Mitochondrial | 3,6,9,12-Octadecatetraenoyl Coenzyme A -> 2,6,9,12-Octadecatetraenoyl Coenzyme A | mitochondria | - | Eci1 | -
Fatty Acid Beta Oxidation (C18:4->C16:3), Mitochondrial | CoA + H2O + NAD+ + 2,6,9,12-Octadecatetraenoyl Coenzyme A -> acetyl-CoA + H+ + NADH + 4,7,10-Hexadecatrienoyl Coenzyme A | mitochondria | - | Hadhb and Hadha | 20195903, 20490924
Fatty Acid Beta Oxidation (C22:6->C22:7), Mitochondrial | (4Z,7Z,10Z,13Z,16Z,19Z)-docosahexaenoyl-CoA + FAD -> FADH2 + 2,4,7,10,13,16,19-Docosaheptenoyl Coenzyme A | mitochondria | - | Acadvl | -
Fatty Acid Beta Oxidation (C22:7->C22:6), Mitochondrial | H+ + NADPH + 2,4,7,10,13,16,19-Docosaheptenoyl Coenzyme A -> NADP+ + 3,7,10,13,16,19-Docosahexenoyl Coenzyme A | mitochondria | - | Decr1 or ENSHGLG00000018616 | 7818482
Isomerization (C22:6), Mitochondrial | 3,7,10,13,16,19-Docosahexenoyl Coenzyme A -> 2,7,10,13,16,19-Docosahexenoyl Coenzyme A | mitochondria | - | Eci1 | -
Fatty Acid Beta Oxidation (C22:6->C20:5), Mitochondrial | CoA + H2O + NAD+ + 2,7,10,13,16,19-Docosahexenoyl Coenzyme A -> acetyl-CoA + H+ + NADH + 5,8,11,14,17-Eicosapentenoyl Coenzyme A | mitochondria | - | Hadhb and Acadvl and Hadha | 20195903, 20490924
Fatty Acid Beta Oxidation (C20:5->C18:5), Mitochondrial | CoA + FAD + H2O + NAD+ + 5,8,11,14,17-Eicosapentenoyl Coenzyme A -> acetyl-CoA + FADH2 + H+ + NADH + 3,6,9,12,15-Octadecapentenoyl Coenzyme A | mitochondria | - | Hadhb and Acadvl and Hadha | 20195903, 20490924
Isomerization (C18:5), Mitochondrial | 3,6,9,12,15-Octadecapentenoyl Coenzyme A -> 2,6,9,12,15-Octadecapentenoyl Coenzyme A | mitochondria | - | Eci1 | -
Fatty Acid Beta Oxidation (C18:5->C16:4), Mitochondrial | CoA + H2O + NAD+ + 2,6,9,12,15-Octadecapentenoyl Coenzyme A -> acetyl-CoA + H+ + NADH + 4,7,10,13-Hexadecatetraenoyl Coenzyme A | mitochondria | - | Hadhb and Acadvl and Hadha | 20195903, 20490924
Hydrolysis of 5, 8, 11, 14, 17-Eicosapentenoylcoa to 5, 8, 11, 14, 17-Eicosapentenoic Acid | H2O + 5,8,11,14,17-Eicosapentenoyl Coenzyme A -> CoA + H+ + 5,8,11,14,17-Eicosapentenoic Acid | mitochondria | 3.1.2.2 | ENSHGLG00000001056 or Acot13 or Acot7 or ENSHGLG00000011034 | 11755680
Fatty Acid Beta Oxidation (C24:1->C22:1), Peroxisomal | (15Z)-tetracosenoyl-CoA + CoA + H2O + NAD+ + O2 -> acetyl-CoA + H+ + H2O2 + NADH + 13-Docosenoyl Coenzyme A | peroxisome | - | (Acaa1 or LOC101714191) and (ENSHGLG00000002951 or Hsd17b4) and Acox1 and Ehhadh | 20626744
Fatty Acid Beta Oxidation (C22:1->C20:1), Peroxisomal | CoA + H2O + NAD+ + O2 + 13-Docosenoyl Coenzyme A -> acetyl-CoA + H+ + H2O2 + NADH + 11-Eicosenoyl Coenzyme A | peroxisome | - | (Acaa1 or LOC101714191) and (ENSHGLG00000002951 or Hsd17b4) and Acox1 and Ehhadh | 20626744
Fatty Acid Beta Xoidation (C20:1->C18:1), Peroxisomal | CoA + H2O + NAD+ + O2 + 11-Eicosenoyl Coenzyme A -> acetyl-CoA + H+ + H2O2 + NADH + 9-Octadecenoyl Coenzyme A | peroxisome | - | (Acaa1 or LOC101714191) and (ENSHGLG00000002951 or Hsd17b4) and Acox1 and Ehhadh | 20626744, 3821403
Fatty Acid Beta Xoidation (C18:1->C16:1), Peroxisomal | CoA + H2O + NAD+ + O2 + 9-Octadecenoyl Coenzyme A -> acetyl-CoA + H+ + H2O2 + NADH + 7-Hexadecenoyl Coenzyme A | peroxisome | - | (Acaa1 or LOC101714191) and (ENSHGLG00000002951 or Hsd17b4) and Acox1 and Ehhadh | 10709653, 11296696, 11330072, 16766224, 3821403
Fatty Acid Beta Xoidation (C16:1->C14:1), Peroxisomal | CoA + H2O + NAD+ + O2 + 7-Hexadecenoyl Coenzyme A -> acetyl-CoA + H+ + H2O2 + NADH + 5-Tetradecenoyl Coenzyme A | peroxisome | - | (Acaa1 or LOC101714191) and (ENSHGLG00000002951 or Hsd17b4) and Acox1 and Ehhadh | 10709653, 11296696, 11330072, 16766224
Fatty Acid Beta Xoidation (C14:1->C12:1), Peroxisomal | CoA + H2O + NAD+ + O2 + 5-Tetradecenoyl Coenzyme A -> (3Z)-dodecenoyl-CoA + acetyl-CoA + H+ + H2O2 + NADH | peroxisome | - | (Acaa1 or LOC101714191) and (ENSHGLG00000002951 or Hsd17b4) and Acox1 and Ehhadh | 10709653, 11296696, 11330072, 16766224
Fatty Acid Beta Oxidation (C5->C5Oh), Mitochondrial | 3-methylcrotonyl-CoA + H2O -> 3-Hydroxyisovaleryl Coenzyme A | mitochondria | - | - | -
Transport of 3-Hydroxyisovalerylcoa from Mitochondria into the Cytosol | 3-Hydroxyisovaleryl Coenzyme A [mitochondria] <-> 3-Hydroxyisovaleryl Coenzyme A [cytosol] | several | - | ENSHGLG00000016313 or ENSHGLG00000016351 or Dbi | 20511713, 11859412, 16908521, 8001684
Fatty Acid Beta Oxidation (C9Br->C7Br), Mitochondrial | CoA + FAD + H2O + NAD+ + 4,8-Dimethylnonanoyl Coenzyme A -> acetyl-CoA + FADH2 + H+ + NADH + 2,6-Dimethyl Heptanoyl Coenzyme A | mitochondria | - | - | 9469587, 9714723, 11591435
Fatty Acid Beta Oxidation Trans (C18:2->C16:2), Mitochondrial | (6Z,9Z)-octadecadienoyl-CoA + CoA + FAD + H2O + NAD+ -> acetyl-CoA + FADH2 + H+ + NADH + Trans7,10-Hexadecadienoyl Coenzyme A | mitochondria | - | Hadhb and Acadvl and Hadha | 20195903, 20490924
Fatty Acid Beta Oxidation (C16:2->C16:2Oh), Mitochondrial | FAD + H2O + Trans7,10-Hexadecadienoyl Coenzyme A -> FADH2 + 3-Hydroxy Trans7,10-Hexadecadienoyl Coenzyme A | mitochondria | - | Acadvl and Hadha | 21281499
Transport of 3-Hydroxy Trans7, 10-Hexadecadienoylcoa from Mitochondria into Cytosol | 3-Hydroxy Trans7,10-Hexadecadienoyl Coenzyme A [mitochondria] <-> 3-Hydroxy Trans7,10-Hexadecadienoyl Coenzyme A [cytosol] | several | - | ENSHGLG00000016313 or ENSHGLG00000016351 or Dbi | 20511713, 11859412, 16908521, 8001684
Fatty Acid Beta Oxidation Trans (C16:2->C14:2), Mitochondrial | CoA + FAD + H2O + NAD+ + Trans7,10-Hexadecadienoyl Coenzyme A -> acetyl-CoA + FADH2 + H+ + NADH + Trans5,8Tetradecadienoyl Coenzyme A | mitochondria | - | Hadhb and Acadvl and Hadha | 20195903, 20490924
Fatty Acid Beta Oxidation (C14:2->C14:2Oh), Mitochondrial | FAD + H2O + Trans5,8Tetradecadienoyl Coenzyme A -> FADH2 + 3-Hydroxy Trans5,8Tetradecadienoyl Coenzyme A | mitochondria | - | Acadvl and Hadha | 21281499
Transport of 3-Hydroxytetradeca Dienoyl Coenzyme A from Mitochondria into Cytosol | 3-Hydroxy Trans5,8Tetradecadienoyl Coenzyme A [mitochondria] <-> 3-Hydroxy Trans5,8Tetradecadienoyl Coenzyme A [cytosol] | several | - | ENSHGLG00000016313 or ENSHGLG00000016351 or Dbi | 20511713, 11859412, 16908521, 8001684
Fatty Acid Beta Oxidation Trans (C14:2->C12:2), Mitochondrial | CoA + FAD + H2O + NAD+ + Trans5,8Tetradecadienoyl Coenzyme A -> acetyl-CoA + FADH2 + H+ + NADH + Trans3,6Dodecadienoyl Coenzyme A | mitochondria | - | Hadhb and Acadvl and Hadha | 20195903, 20490924
Isomerization Trans (C12:2), Mitochondrial | Trans3,6Dodecadienoyl Coenzyme A -> Trans2,6Dodecadienoyl Coenzyme A | mitochondria | - | Eci1 | -
Fatty Acid Beta Oxidation Trans (C12:2->C10:1), Mitochondrial | CoA + H2O + NAD+ + Trans2,6Dodecadienoyl Coenzyme A -> acetyl-CoA + H+ + NADH + Trans4Decenoyl Coenzyme A | mitochondria | - | Hadh and Acaa2 and Echs1 | 20195903, 20490924
Fatty Acid Beta Oxidation Trans (C10:1->C10:2), Mitochondrial | FAD + Trans4Decenoyl Coenzyme A -> FADH2 + Cis2Trans4Decadienoyl Coenzyme A | mitochondria | - | ENSHGLG00000003555 or Acadm or ENSHGLG00000015192 | 15337167
Fatty Acid Beta Oxidation Trans (C10:2->C10:1), Mitochondrial | H+ + NADPH + Cis2Trans4Decadienoyl Coenzyme A -> NADP+ + trans-3-decenoyl-CoA | mitochondria | - | Decr1 or ENSHGLG00000018616 | 7818482
Hydrolysis of Trans7, 10-Hexadecadienoylcoa to 7Z, 10Z-Hexadecadienoic Acid | H2O + Trans7,10-Hexadecadienoyl Coenzyme A -> CoA + H+ + 7Z,10Z-Hexadecadienoic Acid | mitochondria | 3.1.2.2 | ENSHGLG00000001056 or Acot13 or Acot7 or ENSHGLG00000011034 | 11755680
Transport of Glutaryl Coenzyme A from Mitochondria into Cytosol | glutaryl-CoA [mitochondria] <-> glutaryl-CoA [cytosol] | several | - | ENSHGLG00000016313 or ENSHGLG00000016351 or Dbi | 20511713, 11859412, 16908521, 8001684
Transport of Isovaleryl Coenzyme A from Mitochondria into Cytosol | isovaleryl-CoA [mitochondria] -> isovaleryl-CoA [cytosol] | several | - | ENSHGLG00000016313 or ENSHGLG00000016351 or Dbi | 20511713, 11859412, 16908521, 8001684
Uptake of Vaccenic Acid | ATP [cytosol] + cis-vaccenic acid [extracellular] + CoA [cytosol] -> AMP [cytosol] + PPi [cytosol] + 11-Octadecenoyl Coenzyme A [cytosol] | several | - | Slc27a1 or Slc27a5 or Slc27a3 or Slc27a2 or Slc27a6 or Slc27a4 | 16868315, 17901542, 17495600
Activation of Succinate | ATP + CoA + succinate -> AMP + PPi + succinyl-CoA | cytosol | - | - | -
Transport of Myristoyl Carnitine into Extra Cellular Space | tetradecenoylcarnitine(5) [cytosol] -> tetradecenoylcarnitine(5) [extracellular] | several | - | - | -
Acylcoa Hydrolase, Cis, Cis-11, 14-Eicosadienoyl Coenzyme A | (11Z,14Z)-eicosadienoyl-CoA + H2O -> CoA + H+ + Cis,Cis-11,14-Eicosadienoic Acid | cytosol | 3.1.2.2 | - | -
Acylcoa Hydrolase, Cytosolic | H2O + hexanoyl-CoA <-> CoA + H+ + Hexanoate (N-C6:0) | cytosol | 3.1.2.2 | - | -
Hydrolysis of Tetradecadienoyl Coenzyme A to Cis-5, 8-Tetradecadienoic Acid | H2O + Tetradecadienoyl Coenzyme A -> CoA + H+ + Cia-5,8, Tetradecadienoic Acid | cytosol | 3.1.2.2 | - | -
Formation of Hexanoic Acid | H2O + hexanoyl-CoA -> CoA + H+ + hexanoic acid | cytosol | - | - | 8371066
Formation of 5-Hydroxy-Hexanoate | H+ + hexanoic acid + NADPH + O2 -> H2O + NADP+ + 5-Hydroxyhexanoic Acid | cytosol | - | - | 8371066
Formation of 7-Hydroxy-Octanoate | H+ + NADPH + O2 + octanoic acid -> H2O + NADP+ + 7-Hydroxy-Octanoate | cytosol | - | - | 8799296, 2094705
Formation of Ethylmalonyl Coa | butyryl-CoA + CO2 -> H+ + Ethylmalonyl Coenzyme A | cytosol | - | - | 500826, 8283379, 22133302, 8725270
Formation of Ethylmalonic Acid | H2O + Ethylmalonyl Coenzyme A -> CoA + H+ + Ethylmalonic Acid | cytosol | - | - | 500826, 8283379, 22133302, 8725270
Formation of Methyl-Succinyl Coa | Ethylmalonyl Coenzyme A -> Methyl-Succinyl Coenzyme A | cytosol | 1.1.1.27 | - | 8799296, 2094705
Formation of Methyl-Succinate | H2O + Methyl-Succinyl Coenzyme A -> CoA + H+ + Methyl-Succinate | cytosol | - | - | 8799296, 2094705
Dehydrogenation of Heptadecanoyl Coa | FAD + heptadecanoyl-CoA -> FADH2 + Trans-Delta-2-Heptadecanoyl Coenzyme A | mitochondria | 1.3.8.8 | Acadl or ENSHGLG00000006370 or ENSHGLG00000007970 or ENSHGLG00000015540 | -
Hydrolysis of Heptadecenoyl Coa | H2O + Trans-Delta-2-Heptadecanoyl Coenzyme A -> CoA + H+ + Trans-Delta-2-Heptadecanoic Acid | mitochondria | 3.1.2.2 | ENSHGLG00000001056 or Acot13 or Acot7 or ENSHGLG00000011034 | 11755680
Hydrolysis of Trans, Cis, Cis-2, 11, 14-Eicosatrienoyl Coenzyme A to Trans, Cis, Cis-2, 11, 14-Eicosatrienoic Acid | H2O + trans,cis,cis-2,11,14-eicosatrienoyl-CoA -> CoA + H+ + Trans,Cis,Cis-2,11,14-Eicosatrienoic Acid | cytosol | 3.1.2.2 | ENSHGLG00000001056 or Acot11 or Acot13 or Acot7 | 11755680
Electron Transfer Flavoprotein | FADH2 + Electron Transfer Flavoprotein Oxidized -> FAD + Electron Transfer Flavoprotein Reduced | mitochondria | - | Etfa and Etfb | 3170610, 7601336
Electron Transfer Flavoprotein-Ubiquinone Oxidoreductase | ubiquinone + Electron Transfer Flavoprotein Reduced -> ubiquinol + Electron Transfer Flavoprotein Oxidized | mitochondria | 1.5.5.1 | Etfdh | 10444348, 12049629
Boundary reactions, extracellular, both ways: Cis,Cis-11,14-Eicosadienoic Acid.